One subsystem of EMBL GEMs Mycobacterium colombiense CECT 3035, a genome-scale metabolic model of Mycobacterium colombiense CECT 3035: 7 reactions and 11 genes.
The model file names no subsystems; reactions are grouped by the subsystem or pathway that their identifiers have in BiGG, VMH, KEGG or MetaCyc, so a group may be only a fragment of its pathway.

- Mycothiol (reduced) + Bimane -> 2 H+ + Bimane conjugated mycothiol (mtb) in the cytosol. BMNMSHS, no gene assigned.
- ATP + L-Cysteine + 1D-myo-inositol 2-deoxy-D-glucopyranoside -> AMP + 2 H+ + Diphosphate + Cys-1D-myo-inositol 2-deoxy-D-glucopyranoside in the cytosol. Cys-1D-myo-inositol 2-deoxy-D-glucopyranoside synthase, encoded by mshC [WP_007770793_1].
- 2 H+ [cytosol] + Menaquinol 8 [cytosol] + 0.5 O2 [cytosol] -> H2O [cytosol] + Menaquinone 8 [cytosol] + 2 H+ [extracellular space]. CYTBD2, encoded by MCOL_RS22990 [WP_007776151_1] and cydB [WP_007776152_1] and WP_007776153.1 and cydC [WP_007776160_1].
- Nicotinamide adenine dinucleotide phosphate + 2 Mycothiol (reduced) <-> H+ + Nicotinamide adenine dinucleotide phosphate - reduced + Mycothiol (oxidized - dimer) in the cytosol. MYCTR, encoded by mtr [WP_007775157_1].
- Oxidized glutathione + 2 Mycothiol (reduced) <-> 2 Reduced glutathione + Mycothiol (oxidized - dimer) in the cytosol. MYCTR2, encoded by mtr [WP_007775157_1].
- Hydrogen peroxide + Methanol -> Formaldehyde + 2 H2O in the cytosol. Peroxidase (multiple substrates) (EC 1.11.1.7), encoded by katG [WP_007771151_1].
- Formaldehyde + H2O + Nicotinamide adenine dinucleotide -> Formate + 2 H+ + Nicotinamide adenine dinucleotide - reduced in the cytosol. Aldehyde dehydrogenase  formaldehyde  NAD (EC 1.2.1.46), encoded by MCOL_RS06695 [WP_007770588_1] or MCOL_RS08650 [WP_007771172_1] or MCOL_RS08915 [WP_007771251_1] or MCOL_RS22030 [WP_007775662_1].

Genes: MCOL_RS06695, MCOL_RS08650, MCOL_RS08915, MCOL_RS22030, mshC, MCOL_RS22990, cydB, WP_007776153.1, cydC, mtr, katG

Subsystem: Redox Metabolism